Pathway: Aminoacyl-tRNA biosynthesis - Peptacetobacter hiranonis
KEGG pathway phx00970
Organism: Peptacetobacter hiranonis (Prokaryotes > Bacteria > Clostridia > Peptacetobacter)
Projected from a reference pathway through KEGG orthologs, so not all of it need apply to this organism.
Class: Genetic Information Processing > Translation

Reactions
L-Tyrosine => L-Tyrosyl-tRNA(Tyr). ATP + L-Tyrosine + tRNA(Tyr) <=> AMP + Diphosphate + L-Tyrosyl-tRNA(Tyr) (R02918, EC 6.1.1.1). Catalysed by tyrosyl-tRNA synthetase: tyrS (KGNDJEFE_01437).
L-Alanine => L-Alanyl-tRNA. ATP + L-Alanine + tRNA(Ala) <=> AMP + Diphosphate + L-Alanyl-tRNA (R03038, EC 6.1.1.7). Catalysed by alanyl-tRNA synthetase: alaS_1 (KGNDJEFE_01357), alaS_2 (KGNDJEFE_01509).
L-Arginine => L-Arginyl-tRNA(Arg). ATP + L-Arginine + tRNA(Arg) <=> AMP + Diphosphate + L-Arginyl-tRNA(Arg) (R03646, EC 6.1.1.19). Catalysed by arginyl-tRNA synthetase: argS (KGNDJEFE_02098).
L-Asparagine => L-Asparaginyl-tRNA(Asn). ATP + L-Asparagine + tRNA(Asn) <=> AMP + Diphosphate + L-Asparaginyl-tRNA(Asn) (R03648, EC 6.1.1.22). Catalysed by asparaginyl-tRNA synthetase: asnS (KGNDJEFE_01751).
L-Cysteine => L-Cysteinyl-tRNA(Cys). ATP + L-Cysteine + tRNA(Cys) <=> AMP + Diphosphate + L-Cysteinyl-tRNA(Cys) (R03650, EC 6.1.1.16). Catalysed by cysteinyl-tRNA synthetase: cysS (KGNDJEFE_00073).
L-Glutamate => L-Glutamyl-tRNA(Gln). ATP + L-Glutamate + tRNA(Gln) <=> AMP + Diphosphate + L-Glutamyl-tRNA(Gln) (R03651, EC 6.1.1.24). Catalysed by nondiscriminating glutamyl-tRNA synthetase: gltX (KGNDJEFE_00075).
L-Glutamine => Glutaminyl-tRNA. ATP + L-Glutamine + tRNA(Gln) <=> AMP + Diphosphate + Glutaminyl-tRNA (R03652, EC 6.1.1.18). Catalysed by glutaminyl-tRNA synthetase: glnS (KGNDJEFE_01324).
Glycine => Glycyl-tRNA(Gly). ATP + Glycine + tRNA(Gly) <=> AMP + Diphosphate + Glycyl-tRNA(Gly) (R03654, EC 6.1.1.14). Catalysed by glycyl-tRNA synthetase alpha chain: glyQ (KGNDJEFE_01836); glycyl-tRNA synthetase beta chain: glyS (KGNDJEFE_01835).
L-Histidine => L-Histidyl-tRNA(His). ATP + L-Histidine + tRNA(His) <=> AMP + Diphosphate + L-Histidyl-tRNA(His) (R03655, EC 6.1.1.21). Catalysed by histidyl-tRNA synthetase: hisS (KGNDJEFE_01891).
L-Isoleucine => L-Isoleucyl-tRNA(Ile). ATP + L-Isoleucine + tRNA(Ile) <=> AMP + Diphosphate + L-Isoleucyl-tRNA(Ile) (R03656, EC 6.1.1.5). Catalysed by isoleucyl-tRNA synthetase: ileS (KGNDJEFE_00847).
L-Leucine => L-Leucyl-tRNA. ATP + L-Leucine + tRNA(Leu) <=> AMP + Diphosphate + L-Leucyl-tRNA (R03657, EC 6.1.1.4). Catalysed by leucyl-tRNA synthetase: leuS (KGNDJEFE_01918).
L-Lysine => L-Lysyl-tRNA. ATP + L-Lysine + tRNA(Lys) <=> AMP + Diphosphate + L-Lysyl-tRNA (R03658, EC 6.1.1.6). Catalysed by lysyl-tRNA synthetase, class II: lysS (KGNDJEFE_00001).
L-Methionine => L-Methionyl-tRNA. ATP + L-Methionine + tRNA(Met) <=> AMP + Diphosphate + L-Methionyl-tRNA (R03659, EC 6.1.1.10). Catalysed by methionyl-tRNA synthetase: metG (KGNDJEFE_02328).
L-Methionyl-tRNA + 10-Formyltetrahydrofolate <=> Tetrahydrofolate + N-Formylmethionyl-tRNA (R03940, EC 2.1.2.9). Catalysed by methionyl-tRNA formyltransferase: fmt (KGNDJEFE_00868).
L-Phenylalanine => L-Phenylalanyl-tRNA(Phe). ATP + L-Phenylalanine + tRNA(Phe) <=> AMP + Diphosphate + L-Phenylalanyl-tRNA(Phe) (R03660, EC 6.1.1.20). Catalysed by phenylalanyl-tRNA synthetase alpha chain: pheS (KGNDJEFE_02009); phenylalanyl-tRNA synthetase beta chain: pheT (KGNDJEFE_02008).
L-Proline => L-Prolyl-tRNA(Pro). ATP + L-Proline + tRNA(Pro) <=> AMP + Diphosphate + L-Prolyl-tRNA(Pro) (R03661, EC 6.1.1.15). Catalysed by prolyl-tRNA synthetase: proS_1 (KGNDJEFE_00080), proS_2 (KGNDJEFE_00081).
L-Serine => L-Seryl-tRNA(Ser). ATP + L-Serine + tRNA(Ser) <=> AMP + Diphosphate + L-Seryl-tRNA(Ser) (R03662, EC 6.1.1.11). Catalysed by seryl-tRNA synthetase: serS (KGNDJEFE_00159).
L-Threonine => L-Threonyl-tRNA(Thr). ATP + L-Threonine + tRNA(Thr) <=> AMP + Diphosphate + L-Threonyl-tRNA(Thr) (R03663, EC 6.1.1.3). Catalysed by threonyl-tRNA synthetase: thrZ (KGNDJEFE_02019).
L-Tryptophan => L-Tryptophanyl-tRNA(Trp). ATP + L-Tryptophan + tRNA(Trp) <=> AMP + Diphosphate + L-Tryptophanyl-tRNA(Trp) (R03664, EC 6.1.1.2). Catalysed by tryptophanyl-tRNA synthetase: trpS (KGNDJEFE_00895).
L-Valine => L-Valyl-tRNA(Val). ATP + L-Valine + tRNA(Val) <=> AMP + Diphosphate + L-Valyl-tRNA(Val) (R03665, EC 6.1.1.9). Catalysed by valyl-tRNA synthetase: valS (KGNDJEFE_00526).
L-Aspartate => L-Aspartyl-tRNA(Asp). tRNA(Asp) + L-Aspartate + ATP <=> L-Aspartyl-tRNA(Asp) + Diphosphate + AMP (R05577, EC 6.1.1.12). Catalysed by aspartyl-tRNA synthetase: aspS (KGNDJEFE_01886).
L-Glutamate => L-Glutamyl-tRNA(Glu). tRNA(Glu) + L-Glutamate + ATP <=> L-Glutamyl-tRNA(Glu) + Diphosphate + AMP (R05578, EC 6.1.1.24). Catalysed by nondiscriminating glutamyl-tRNA synthetase: gltX.
L-Serine => L-Seryl-tRNA(Sec). ATP + L-Serine + tRNA(Sec) <=> AMP + Diphosphate + L-Seryl-tRNA(Sec) (R08218, EC 6.1.1.11). Catalysed by seryl-tRNA synthetase: serS.
L-Seryl-tRNA(Sec) => L-Selenocysteinyl-tRNA(Sec). L-Seryl-tRNA(Sec) + Selenophosphoric acid <=> L-Selenocysteinyl-tRNA(Sec) + Orthophosphate (R08219, EC 2.9.1.1). Catalysed by L-seryl-tRNA(Ser) seleniumtransferase: selA (KGNDJEFE_01878).

Other genes on the map
KGNDJEFE_00095: tRNA-Ala [K14218]
KGNDJEFE_00163: tRNA-Ala [K14218]
KGNDJEFE_00438: tRNA-Ala [K14218]
KGNDJEFE_01989: tRNA-Ala [K14218]
KGNDJEFE_02215: tRNA-Ala [K14218]
KGNDJEFE_00110: tRNA-Pyl [K14219]
KGNDJEFE_00131: tRNA-Pyl [K14219]
KGNDJEFE_00309: tRNA-Pyl [K14219]
KGNDJEFE_00329: tRNA-Pyl [K14219]
KGNDJEFE_00099: tRNA-Arg [K14219]
KGNDJEFE_00114: tRNA-Asn [K14220]
KGNDJEFE_00136: tRNA-Asn [K14220]
KGNDJEFE_00307: tRNA-Asn [K14220]
KGNDJEFE_00115: tRNA-Asp [K14221]
KGNDJEFE_00137: tRNA-Asp [K14221]
KGNDJEFE_00306: tRNA-Asp [K14221]
KGNDJEFE_00327: tRNA-Asp [K14221]
KGNDJEFE_00100: tRNA-Cys [K14222]
KGNDJEFE_00121: tRNA-Cys [K14222]
KGNDJEFE_00130: tRNA-Gln [K14223]
KGNDJEFE_00215: tRNA-Glu [K14224]
KGNDJEFE_00118: tRNA-Glu [K14224]
KGNDJEFE_00140: tRNA-Glu [K14224]
KGNDJEFE_00303: tRNA-Glu [K14224]
KGNDJEFE_00324: tRNA-Glu [K14224]
KGNDJEFE_00132: tRNA-Gly [K14225]
KGNDJEFE_00328: tRNA-Gly [K14225]
KGNDJEFE_00117: tRNA-Gly [K14225]
KGNDJEFE_00139: tRNA-Gly [K14225]
KGNDJEFE_00301: tRNA-Gly [K14225]
KGNDJEFE_00304: tRNA-Gly [K14225]
KGNDJEFE_00322: tRNA-Gly [K14225]
KGNDJEFE_00325: tRNA-Gly [K14225]
KGNDJEFE_00102: tRNA-His [K14226]
KGNDJEFE_00123: tRNA-His [K14226]
KGNDJEFE_00317: tRNA-Ile [K14227]
KGNDJEFE_00120: tRNA-Leu [K14228]
KGNDJEFE_00142: tRNA-Leu [K14228]
KGNDJEFE_00166: tRNA-Leu [K14228]
KGNDJEFE_02361: tRNA-Leu [K14228]
KGNDJEFE_00106: tRNA-Leu [K14228]
KGNDJEFE_00111: tRNA-Leu [K14228]
KGNDJEFE_00133: tRNA-Leu [K14228]
KGNDJEFE_00101: tRNA-Lys [K14229]
KGNDJEFE_00108: tRNA-Lys [K14229]
KGNDJEFE_00122: tRNA-Lys [K14229]
KGNDJEFE_00214: tRNA-Lys [K14229]
KGNDJEFE_00310: tRNA-Lys [K14229]
KGNDJEFE_00129: tRNA-Lys [K14229]
KGNDJEFE_00103: tRNA-Met [K14230]
KGNDJEFE_00104: tRNA-Met [K14230]
KGNDJEFE_00119: tRNA-Met [K14230]
KGNDJEFE_00125: tRNA-Met [K14230]
KGNDJEFE_00126: tRNA-Met [K14230]
KGNDJEFE_00141: tRNA-Met [K14230]
KGNDJEFE_00165: tRNA-Met [K14230]
KGNDJEFE_00314: tRNA-Met [K14230]
KGNDJEFE_00319: tRNA-Met [K14230]
KGNDJEFE_02360: tRNA-Met [K14230]
KGNDJEFE_00105: tRNA-Phe [K14231]
KGNDJEFE_00127: tRNA-Phe [K14231]
KGNDJEFE_00318: tRNA-Phe [K14231]
KGNDJEFE_00124: tRNA-Pro [K14232]
KGNDJEFE_00313: tRNA-Pro [K14232]
KGNDJEFE_00316: tRNA-Pro [K14232]
KGNDJEFE_00312: tRNA-Ser [K14233]
KGNDJEFE_02067: tRNA-Ser [K14233]
KGNDJEFE_00107: tRNA-Ser [K14233]
KGNDJEFE_00128: tRNA-Ser [K14233]
KGNDJEFE_00311: tRNA-Ser [K14233]
KGNDJEFE_00113: tRNA-Thr [K14234]
KGNDJEFE_00135: tRNA-Thr [K14234]
KGNDJEFE_00217: tRNA-Thr [K14234]
KGNDJEFE_00308: tRNA-Thr [K14234]
KGNDJEFE_00315: tRNA-Trp [K14235]
KGNDJEFE_00112: tRNA-Tyr [K14236]
KGNDJEFE_00134: tRNA-Tyr [K14236]
KGNDJEFE_00098: tRNA-Val [K14237]
KGNDJEFE_00116: tRNA-Val [K14237]
KGNDJEFE_00138: tRNA-Val [K14237]
KGNDJEFE_00216: tRNA-Val [K14237]
KGNDJEFE_00305: tRNA-Val [K14237]
KGNDJEFE_00326: tRNA-Val [K14237]
KGNDJEFE_01870: tRNA-Sec [K14238]
